Glycolysis in Candidatus Accumulibacter regalis

Class: Carbohydrate degradation. Proteins placed by automatic annotation (unreviewed entries).

Sub-pathway: D-glyceraldehyde 3-phosphate and glycerone phosphate from D-glucose
Step 2 of 4: glucose-6-phosphate isomerase (EC 5.3.1.9). Genes: pgi (AW11_03172, A0A011NUI9)
  alpha-D-glucose 6-phosphate = beta-D-fructose 6-phosphate [RHEA:11816]
Step 3 of 4: diphosphate--fructose-6-phosphate 1-phosphotransferase (EC 2.7.1.90). Genes: pfp (AW11_02913, A0A011QCJ0)
  beta-D-fructose 6-phosphate + diphosphate = beta-D-fructose 1,6-bisphosphate + phosphate + H(+) [RHEA:13613]
Step 3 of 4: 6-phosphofructokinase (EC 2.7.1.11). Genes: pfkA (AW11_02669, A0A011R7Y2)
  beta-D-fructose 6-phosphate + ATP = beta-D-fructose 1,6-bisphosphate + ADP + H(+) [RHEA:16109]
Step 4 of 4: fructose-bisphosphate aldolase (EC 4.1.2.13). Genes: fbaA (AW11_02912, A0A011R6S3)
  beta-D-fructose 1,6-bisphosphate = D-glyceraldehyde 3-phosphate + dihydroxyacetone phosphate [RHEA:14729]

Sub-pathway: D-glyceraldehyde 3-phosphate from glycerone phosphate
Step 1 of 1: triose-phosphate isomerase (EC 5.3.1.1). Genes: pgk/tpi_1 (AW11_00486, A0A011RHC4)
  D-glyceraldehyde 3-phosphate = dihydroxyacetone phosphate [RHEA:18585]

Sub-pathway: pyruvate from D-glyceraldehyde 3-phosphate
Step 2 of 5: phosphoglycerate kinase (EC 2.7.2.3). Genes: pgk (AW11_00487, A0A011QNK3)
  (2R)-3-phosphoglycerate + ATP = (2R)-3-phospho-glyceroyl phosphate + ADP [RHEA:14801]
Step 3 of 5: phosphoglycerate mutase (2,3-diphosphoglycerate-dependent) (EC 5.4.2.11); phosphoglycerate mutase (2,3-diphosphoglycerate-independent) (EC 5.4.2.12). Genes: gpmI (AW11_01735, A0A011RDB1)
  (2R)-2-phosphoglycerate = (2R)-3-phosphoglycerate [RHEA:15901]
Step 4 of 5: phosphopyruvate hydratase (EC 4.2.1.11). Genes: eno_2 (AW11_03487, A0A011R2D7), eno_1 (AW11_02907, A0A011R6R8)
  (2R)-2-phosphoglycerate = phosphoenolpyruvate + H2O [RHEA:10164]
Step 5 of 5: pyruvate kinase (EC 2.7.1.40). Genes: pykA (AW11_02073, A0A011P0G7), pyk_2 (AW11_03119, A0A011QB42)
  pyruvate + ATP = phosphoenolpyruvate + ADP + H(+) [RHEA:18157]

Not placed at a step:
Other members. Genes: pyk_1 (AW11_02906, A0A011NVS7)
